Glycolysis in Glaciimonas PAMC28666

Genome GCF_016917355.1 (Betaproteobacteria); 12 of 18 orthologous groups present.

- Glk, Glucokinase (COG0837; EC 2.7.1.2): JQN73_RS02865 (WP_205321670.1, 658 aa)
  D-glucose + ATP = D-glucose 6-phosphate + ADP + H(+)
- Pgi, Glucose-6-phosphate isomerase (COG0166; EC 5.3.1.9): JQN73_RS02835 (WP_205321665.1, 601 aa)
  alpha-D-glucose 6-phosphate = beta-D-fructose 6-phosphate
- PfkA, 6-phosphofructokinase, ATP- or PPi-dependent (COG0205; EC 2.7.1.11;EC 2.7.1.90): JQN73_RS09385 (WP_205322786.1, 417 aa)
  beta-D-fructose 6-phosphate + ATP = beta-D-fructose 1,6-bisphosphate + ADP + H(+); beta-D-fructose 6-phosphate + diphosphate = beta-D-fructose 1,6-bisphosphate + phosphate + H(+)
- RbsK, 6-phosphofructokinase, ribokinase family (COG0524; EC 2.7.1.11): JQN73_RS01380 (WP_205321316.1, 680 aa), JQN73_RS07290 (WP_205322430.1, 306 aa), JQN73_RS08220 (WP_205322588.1, 315 aa), JQN73_RS12195 (WP_205319054.1, 313 aa), JQN73_RS13680 (WP_205319437.1, 315 aa)
  beta-D-fructose 6-phosphate + ATP = beta-D-fructose 1,6-bisphosphate + ADP + H(+)
- Fba, Fructose bisphosphate aldolase, class II (COG0191; EC 4.1.2.13): JQN73_RS05775 (WP_205322165.1, 354 aa)
  beta-D-fructose 1,6-bisphosphate = D-glyceraldehyde 3-phosphate + dihydroxyacetone phosphate
- Fba1, Fructose bisphosphate aldolase, class I (COG3588; EC 4.1.2.13): JQN73_RS21565 (WP_205323519.1, 337 aa)
  beta-D-fructose 1,6-bisphosphate = D-glyceraldehyde 3-phosphate + dihydroxyacetone phosphate
- TpiA, Triosephosphate isomerase (COG0149; EC 5.3.1.1): JQN73_RS01975 (WP_205321422.1, 248 aa)
  D-glyceraldehyde 3-phosphate = dihydroxyacetone phosphate
- GapA, Glyceraldehyde-3-phosphate dehydrogenase (COG0057; EC 1.2.1.12): JQN73_RS14595 (WP_205319590.1, 336 aa)
  D-glyceraldehyde 3-phosphate + phosphate + NAD(+) = (2R)-3-phospho-glyceroyl phosphate + NADH + H(+)
- Pgk, 3-phosphoglycerate kinase (COG0126; EC 2.7.2.3): JQN73_RS05785 (WP_205322167.1, 396 aa)
  (2R)-3-phosphoglycerate + ATP = (2R)-3-phospho-glyceroyl phosphate + ADP
- GpmA, Phosphoglycerate mutase, BPG-dependent (COG0588; EC 5.4.2.11): JQN73_RS07140 (WP_205322406.1, 248 aa)
  (2R)-2-phosphoglycerate = (2R)-3-phosphoglycerate
- Eno, Enolase (COG0148; EC 4.2.1.11): JQN73_RS15500 (WP_205319750.1, 427 aa)
  (2R)-2-phosphoglycerate = phosphoenolpyruvate + H2O
- PykF, Pyruvate kinase (COG0469; EC 2.7.1.40): JQN73_RS05780 (WP_205322166.1, 477 aa), JQN73_RS14085 (WP_205319505.1, 474 aa)
  pyruvate + ATP = phosphoenolpyruvate + ADP + H(+)
Not found in this genome: Hxk (COG5026), OxdD (COG2140), Pfk2 (COG4809), FbaB (COG1830), GpmI (COG0696), ApgM (COG3635)
